Tyrosine metabolism in Alistipes timonensis ERR2221390
Subsystem of AGORA2 Alistipes timonensis ERR2221390, a genome-scale metabolic model of Alistipes timonensis ERR2221390, version 2.01. It holds 3 reactions and 5 genes.

reaction | equation | compartment | EC | gene rule | PMID
PPND: prephenate dehydrogenase | NAD+ + Prephenate => 3-(4-hydroxyphenyl)pyruvate + CO2 + NADH | cytosol | 1.3.1.12 | ERR2221390.contigs.RAST.CDS.104 | -
TYRTA: Tyrosine Transaminase | 2-Oxoglutarate + L-tyrosine <=> 3-(4-hydroxyphenyl)pyruvate + L-glutamate | cytosol | 2.6.1.1, 2.6.1.5, 2.6.1.57, 2.6.1.9 | (ERR2221390.contigs.RAST.CDS.397 or ERR2221390.contigs.RAST.CDS.1318 or ERR2221390.contigs.RAST.CDS.3190) or ERR2221390.contigs.RAST.CDS.3190 or (unknown gene and ERR2221390.contigs.RAST.CDS.837) | -
PPND2: PrephenateNADP+ oxidoreductase(decarboxylating) | NADP+ + Prephenate => 3-(4-hydroxyphenyl)pyruvate + CO2 + NADPH | cytosol | 1.3.1.13 | ERR2221390.contigs.RAST.CDS.104 | -

Genes: ERR2221390.contigs.RAST.CDS.104, ERR2221390.contigs.RAST.CDS.397, ERR2221390.contigs.RAST.CDS.1318, ERR2221390.contigs.RAST.CDS.3190, ERR2221390.contigs.RAST.CDS.837